Solute transport > carrier-mediated transport > DMT superfamily > NST-TPT group
Oryza alta, MapMan bin assignment (PLAZA 5.0)

Identifier: 24.2.1.1
Parent bin: Solute transport > carrier-mediated transport > DMT superfamily
Child terms with annotated genes: Solute transport > carrier-mediated transport > DMT superfamily > NST-TPT group > phosphometabolite transporter (TPT/PPT/GPT/XPT) (15); Solute transport > carrier-mediated transport > DMT superfamily > NST-TPT group > nucleotide sugar transporter (UAfT) (12); Solute transport > carrier-mediated transport > DMT superfamily > NST-TPT group > nucleotide sugar transporter (UUAT) (3); Solute transport > carrier-mediated transport > DMT superfamily > NST-TPT group > phosphometabolite transporter (KVAG) (4); Solute transport > carrier-mediated transport > DMT superfamily > NST-TPT group > nucleotide sugar transporter (URGT/UXT) (20); Solute transport > carrier-mediated transport > DMT superfamily > NST-TPT group > nucleotide sugar transporter (GONST1/2/3/4) (10); Solute transport > carrier-mediated transport > DMT superfamily > NST-TPT group > nucleotide sugar transporter (UTR1/5) (7); Solute transport > carrier-mediated transport > DMT superfamily > NST-TPT group > nucleotide sugar transporter (UTR6) (6); Solute transport > carrier-mediated transport > DMT superfamily > NST-TPT group > nucleotide sugar transporter (CSTLP) (3); Solute transport > carrier-mediated transport > DMT superfamily > NST-TPT group > nucleotide sugar transporter (UTR7) (4); Solute transport > carrier-mediated transport > DMT superfamily > NST-TPT group > nucleotide sugar transporter (ROCK) (2)

Solute transport > carrier-mediated transport > DMT superfamily > NST-TPT group > phosphometabolite transporter (TPT/PPT/GPT/XPT) (15):
GWHGAZTO094657, GWHGAZTO091727, GWHGAZTO044222, GWHGAZTO048104, GWHGAZTO033488, GWHGAZTO082520, GWHGAZTO093790, GWHGAZTO032969, GWHGAZTO097141, GWHGAZTO053454, GWHGAZTO050656, GWHGAZTO040399, GWHGAZTO054125, GWHGAZTO082019, GWHGAZTO046989

Solute transport > carrier-mediated transport > DMT superfamily > NST-TPT group > nucleotide sugar transporter (UAfT) (12):
GWHGAZTO005539, GWHGAZTO010356, GWHGAZTO013604, GWHGAZTO026202, GWHGAZTO035531, GWHGAZTO046616, GWHGAZTO057875, GWHGAZTO062568, GWHGAZTO065544, GWHGAZTO076146, GWHGAZTO084445, GWHGAZTO093469

Solute transport > carrier-mediated transport > DMT superfamily > NST-TPT group > nucleotide sugar transporter (UUAT) (3):
- GWHGAZTO001879
- GWHGAZTO023457
- GWHGAZTO081559

Solute transport > carrier-mediated transport > DMT superfamily > NST-TPT group > phosphometabolite transporter (KVAG) (4):
GWHGAZTO093266, GWHGAZTO046246, GWHGAZTO046339, GWHGAZTO032274

Solute transport > carrier-mediated transport > DMT superfamily > NST-TPT group > nucleotide sugar transporter (URGT/UXT) (20):
GWHGAZTO009030, GWHGAZTO013744, GWHGAZTO013745, GWHGAZTO019499, GWHGAZTO019598, GWHGAZTO032944, GWHGAZTO033311, GWHGAZTO038976, GWHGAZTO041066, GWHGAZTO044745, GWHGAZTO053401, GWHGAZTO058051, GWHGAZTO061381, GWHGAZTO065669, GWHGAZTO065670, GWHGAZTO071280, GWHGAZTO081997, GWHGAZTO082375, GWHGAZTO087667, GWHGAZTO092257

Solute transport > carrier-mediated transport > DMT superfamily > NST-TPT group > nucleotide sugar transporter (GONST1/2/3/4) (10):
- GWHGAZTO050754
- GWHGAZTO027412
- GWHGAZTO097217
- GWHGAZTO016439
- GWHGAZTO077291
- GWHGAZTO046348
- GWHGAZTO070559
- GWHGAZTO093278
- GWHGAZTO048213
- GWHGAZTO001173

Solute transport > carrier-mediated transport > DMT superfamily > NST-TPT group > nucleotide sugar transporter (UTR1/5) (7):
- GWHGAZTO038695
- GWHGAZTO032448
- GWHGAZTO000164
- GWHGAZTO021805
- GWHGAZTO088205
- GWHGAZTO039442
- GWHGAZTO081505

Solute transport > carrier-mediated transport > DMT superfamily > NST-TPT group > nucleotide sugar transporter (UTR6) (6):
- GWHGAZTO006439
- GWHGAZTO019406
- GWHGAZTO030219
- GWHGAZTO058783
- GWHGAZTO071070
- GWHGAZTO079900

Solute transport > carrier-mediated transport > DMT superfamily > NST-TPT group > nucleotide sugar transporter (CSTLP) (3):
GWHGAZTO039064, GWHGAZTO087775, GWHGAZTO092199

Solute transport > carrier-mediated transport > DMT superfamily > NST-TPT group > nucleotide sugar transporter (UTR7) (4):
- GWHGAZTO071138
- GWHGAZTO019493
- GWHGAZTO086130
- GWHGAZTO037277

Solute transport > carrier-mediated transport > DMT superfamily > NST-TPT group > nucleotide sugar transporter (ROCK) (2):
- GWHGAZTO019154
- GWHGAZTO070764
